Pathway: Integrated stress response (ISR) signaling pathway - Marivirga salinarum
KEGG pathway msaa04156
Organism: Marivirga salinarum (Prokaryotes > Bacteria > Bacteroidota > Marivirga)
Projected from a reference pathway through KEGG orthologs, so not all of it need apply to this organism.
Only part of this genome's gene assignments is listed here.
Class: Cellular Processes > Cell growth and death

[Genes]
  dnaK (QYS49_31905): molecular chaperone DnaK [K04043]
  groL (QYS49_17485): chaperonin GroEL [K04077; EC 5.6.1.7]
  htpG (QYS49_35335): molecular chaperone HtpG [K04079]
